DNA replication in Streptomyces kasugaensis

Class: Genetic information processing. Proteins placed by automatic annotation (unreviewed entries).

Member: ribonucleoside-diphosphate reductase (EC 1.17.4.1). Genes: EYS09_30850 (A0A4Q9HM52)
  a 2'-deoxyribonucleoside 5'-diphosphate + [thioredoxin]-disulfide + H2O = a ribonucleoside 5'-diphosphate + [thioredoxin]-dithiol [RHEA:23252]
